Organism: Jiangella rhizosphaerae. Proteins placed by automatic annotation (unreviewed entries).

Sub-pathway: L-cysteine from L-homocysteine and L-serine
Step 1 of 2: cystathionine beta-synthase (EC 4.2.1.22). Genes: DY240_23875 (A0A418KJR7)
  L-homocysteine + L-serine = L,L-cystathionine + H2O [RHEA:10112]

Pathway: L-cysteine biosynthesis (amino-acid biosynthesis) in Jiangella rhizosphaerae.
